L-arginine degradation via ADI pathway in Streptomyces parvus

Class: Amino-acid degradation. Proteins placed by automatic annotation (unreviewed entries).

Sub-pathway: carbamoyl phosphate from L-arginine
Step 1 of 2: arginine deiminase (EC 3.5.3.6). Genes: arcA (FY004_08975, A0A5D4JKS6)
  L-arginine + H2O = L-citrulline + NH4(+) [RHEA:19597]
